Aminoacyl-tRNA biosynthesis - Rhizobium rosettiformans
KEGG pathway rros00970
Organism: Rhizobium rosettiformans (Prokaryotes > Bacteria > Alphaproteobacteria > Rhizobium)
The steps and any description are KEGG's general ones. This genome's genes are matched to them by orthology.
Only part of this genome's gene assignments is listed here.
Class: Genetic Information Processing > Translation

Reactions
- L-Alanine => L-Alanyl-tRNA. ATP + L-Alanine + tRNA(Ala) <=> AMP + Diphosphate + L-Alanyl-tRNA (R03038, EC 6.1.1.7). Catalysed by alanyl-tRNA synthetase: D4A92_18410.
- L-Asparaginyl-tRNA(Asn) => L-Aspartyl-tRNA(Asn). L-Asparaginyl-tRNA(Asn) + L-Glutamate + Orthophosphate + ADP <=> L-Aspartyl-tRNA(Asn) + L-Glutamine + ATP + H2O (R04212, EC 6.3.5.6). Catalysed by aspartyl-tRNA(Asn)/glutamyl-tRNA(Gln) amidotransferase subunit A: gatA (D4A92_15365); aspartyl-tRNA(Asn)/glutamyl-tRNA(Gln) amidotransferase subunit C: gatC (D4A92_15360).
- Glutaminyl-tRNA => L-Glutamyl-tRNA(Gln). Glutaminyl-tRNA + L-Glutamate + Orthophosphate + ADP <=> L-Glutamyl-tRNA(Gln) + L-Glutamine + ATP + H2O (R03905, EC 6.3.5.7). Catalysed by aspartyl-tRNA(Asn)/glutamyl-tRNA(Gln) amidotransferase subunit A: gatA; aspartyl-tRNA(Asn)/glutamyl-tRNA(Gln) amidotransferase subunit C: gatC.
- L-Lysine => L-Lysyl-tRNA. ATP + L-Lysine + tRNA(Lys) <=> AMP + Diphosphate + L-Lysyl-tRNA (R03658, EC 6.1.1.6). Catalysed by lysyl-tRNA synthetase, class II: lysS (D4A92_01535).
- L-Methionine => L-Methionyl-tRNA. ATP + L-Methionine + tRNA(Met) <=> AMP + Diphosphate + L-Methionyl-tRNA (R03659, EC 6.1.1.10). Catalysed by methionyl-tRNA synthetase: D4A92_17355.
- L-Methionyl-tRNA + 10-Formyltetrahydrofolate <=> Tetrahydrofolate + N-Formylmethionyl-tRNA (R03940, EC 2.1.2.9). Catalysed by methionyl-tRNA formyltransferase: D4A92_08750.
- L-Phenylalanine => L-Phenylalanyl-tRNA(Phe). ATP + L-Phenylalanine + tRNA(Phe) <=> AMP + Diphosphate + L-Phenylalanyl-tRNA(Phe) (R03660, EC 6.1.1.20). Catalysed by phenylalanyl-tRNA synthetase beta chain: D4A92_08095.
- L-Threonine => L-Threonyl-tRNA(Thr). ATP + L-Threonine + tRNA(Thr) <=> AMP + Diphosphate + L-Threonyl-tRNA(Thr) (R03663, EC 6.1.1.3). Catalysed by threonyl-tRNA synthetase: thrS (D4A92_17015).
- L-Tryptophan => L-Tryptophanyl-tRNA(Trp). ATP + L-Tryptophan + tRNA(Trp) <=> AMP + Diphosphate + L-Tryptophanyl-tRNA(Trp) (R03664, EC 6.1.1.2). Catalysed by tryptophanyl-tRNA synthetase: trpS (D4A92_08630).
- L-Aspartate => L-Aspartyl-tRNA(Asp). tRNA(Asp) + L-Aspartate + ATP <=> L-Aspartyl-tRNA(Asp) + Diphosphate + AMP (R05577, EC 6.1.1.12). Catalysed by aspartyl-tRNA synthetase: aspS (D4A92_14750).
- L-Glutamate => L-Glutamyl-tRNA(Glu). tRNA(Glu) + L-Glutamate + ATP <=> L-Glutamyl-tRNA(Glu) + Diphosphate + AMP (R05578, EC 6.1.1.17). Catalysed by glutamyl-tRNA synthetase: D4A92_01530.
